# Tyrosine metabolism - Chromobacterium phragmitis IIBBL 274-1
KEGG pathway chrb00350
Organism: Chromobacterium phragmitis IIBBL 274-1 (Prokaryotes > Bacteria > Betaproteobacteria > Chromobacterium)
Derived from the reference map by orthology, which does not show that the pathway is active here.
Class: Metabolism > Amino acid metabolism

## Tyrosine degradation, tyrosine => homogentisate (module M00044, complete in this genome)
(1) L-Tyrosine <=> 3-(4-Hydroxyphenyl)pyruvate. L-Tyrosine + 2-Oxoglutarate <=> 3-(4-Hydroxyphenyl)pyruvate + L-Glutamate (R00734, EC 2.6.1.57, 2.6.1.9). Catalysed by histidinol-phosphate aminotransferase: DK843_11730, DK843_14710; aromatic-amino-acid transaminase: DK843_02155, DK843_13240.
(2) 3-(4-Hydroxyphenyl)pyruvate => Homogentisate. 3-(4-Hydroxyphenyl)pyruvate + Oxygen <=> Homogentisate + CO2 (R02521, EC 1.13.11.27). Catalysed by 4-hydroxyphenylpyruvate dioxygenase: hppD (DK843_17790).
(3) Homogentisate => 4-Maleylacetoacetate. Homogentisate + Oxygen <=> 4-Maleylacetoacetate (R02519, EC 1.13.11.5). Catalysed by homogentisate 1,2-dioxygenase: DK843_17795.
(4) 4-Maleylacetoacetate <=> 4-Fumarylacetoacetate (R03181, EC 5.2.1.2). Catalysed by maleylacetoacetate isomerase: maiA (DK843_17805).
(5) 4-Fumarylacetoacetate => Acetoacetate + Fumarate. Acetoacetate + Fumarate <=> 4-Fumarylacetoacetate + H2O (R01364, EC 3.7.1.2). Catalysed by fumarylacetoacetate (FAA) hydrolase: DK843_17800.

## Further reactions
* 5-Carboxymethyl-2-hydroxymuconate <=> 5-Carboxy-2-oxohept-3-enedioate (R04379, EC 5.3.3.10). Catalysed by 5-carboxymethyl-2-hydroxymuconate isomerase: DK843_10430.
* L-Tyrosine => 3,4-Dihydroxy-L-phenylalanine. L-Tyrosine + Oxygen <=> 3,4-Dihydroxy-L-phenylalanine + H2O (R00731, EC 1.14.18.1). Catalysed by tyrosinase: DK843_06460.
* 5,6-Dihydroxyindole => Indole-5,6-quinone. 2 5,6-Dihydroxyindole + Oxygen <=> 2 Indole-5,6-quinone + 2 H2O (R04884, EC 1.14.18.1). Catalysed by tyrosinase: DK843_06460.
* L-Tyrosine => Dopaquinone. 3,4-Dihydroxy-L-phenylalanine + L-Tyrosine + Oxygen <=> Dopaquinone + 3,4-Dihydroxy-L-phenylalanine + H2O (R02078, EC 1.14.18.1). Catalysed by tyrosinase: DK843_06460.
* Succinate semialdehyde => Succinate. Succinate semialdehyde + NAD+ + H2O <=> Succinate + NADH + H+ (R00713, EC 1.2.1.16). Catalysed by succinate-semialdehyde dehydrogenase / glutarate-semialdehyde dehydrogenase: DK843_10155.
* Succinate semialdehyde => Succinate. Succinate semialdehyde + NADP+ + H2O <=> Succinate + NADPH + H+ (R00714, EC 1.2.1.16, 1.2.1.79). Catalysed by succinate-semialdehyde dehydrogenase / glutarate-semialdehyde dehydrogenase: DK843_10155.
* 3,4-Dihydroxyphenylethyleneglycol <=> 3,4-Dihydroxymandelaldehyde. 3,4-Dihydroxyphenylethyleneglycol + NAD+ <=> 3,4-Dihydroxymandelaldehyde + NADH + H+ (R04880, EC 1.1.1.1). Catalysed by S-(hydroxymethyl)glutathione dehydrogenase / alcohol dehydrogenase: DK843_11180; acetaldehyde dehydrogenase / alcohol dehydrogenase: DK843_18685; alcohol dehydrogenase: DK843_03540.

## Modules complete in this genome
* Tyrosine degradation, tyrosine => homogentisate (M00044)
